C5-Branched dibasic acid metabolism - Enterobacter ludwigii EcWSU1
KEGG pathway eec00660
Organism: Enterobacter ludwigii EcWSU1 (Prokaryotes > Bacteria > Enterobacteria > Enterobacter)
The steps and any description are KEGG's general ones. This genome's genes are matched to them by orthology.
Class: Metabolism > Carbohydrate metabolism

Isoleucine biosynthesis, pyruvate => 2-oxobutanoate (module M00535, partly present):
1) Pyruvate => (R)-2-Methylmalate. Reaction R07399. No gene is listed for this step.
2) (R)-2-Methylmalate <=> 2-Methylmaleate. (R)-2-Methylmalate <=> 2-Methylmaleate + H2O (R03896, EC 4.2.1.35). Catalysed by 3-isopropylmalate/(R)-2-methylmalate dehydratase large subunit: leuC1 (EcWSU1_00686); 3-isopropylmalate/(R)-2-methylmalate dehydratase small subunit: leuD1 (EcWSU1_00685).
3) 2-Methylmaleate <=> D-erythro-3-Methylmalate. 2-Methylmaleate + H2O <=> D-erythro-3-Methylmalate (R03898, EC 4.2.1.35). Catalysed by 3-isopropylmalate/(R)-2-methylmalate dehydratase large subunit: leuC1; 3-isopropylmalate/(R)-2-methylmalate dehydratase small subunit: leuD1.
4) D-erythro-3-Methylmalate <=> 2-Oxobutanoate. 2-Oxobutanoate + CO2 + NADH + H+ <=> D-erythro-3-Methylmalate + NAD+ (R00994, EC 1.1.1.85). Catalysed by 3-isopropylmalate dehydrogenase: leuB (EcWSU1_00687).

Further reactions:
* Pyruvate => (S)-2-Acetolactate. (S)-2-Acetolactate + CO2 <=> 2 Pyruvate (R00226, EC 2.2.1.6). Catalysed by acetolactate synthase I/II/III large subunit: budB (EcWSU1_01149), ilvI (EcWSU1_00691), ilvB (EcWSU1_03722), ilvG (EcWSU1_04400), ilvB (EcWSU1_00032); acetolactate synthase I/III small subunit: ilvH (EcWSU1_00692), ilvN (EcWSU1_00033); acetolactate synthase II small subunit: ilvM (EcWSU1_04399).
* (S)-2-Acetolactate => (R)-Acetoin. (S)-2-Acetolactate <=> (R)-Acetoin + CO2 (R02948, EC 4.1.1.5). Catalysed by acetolactate decarboxylase: budA (EcWSU1_01148).
* Itaconate <=> Itaconyl-CoA. ATP + Itaconate + CoA <=> ADP + Orthophosphate + Itaconyl-CoA (R02404, EC 6.2.1.5). Catalysed by succinyl-CoA synthetase alpha subunit: sucD (EcWSU1_01276); succinyl-CoA synthetase beta subunit: sucC (EcWSU1_01275).
